# Protein homeostasis > ubiquitin-proteasome system > ubiquitin-fold protein conjugation > MUB conjugation > ubiquitin-fold protein (MUB)

Organism: Magnolia biondii
Source: MapMan bin assignment (PLAZA 5.0)

Genes assigned to this bin (4):
MBI02_g19397_MAGBIO, MBI05_g36569_MAGBIO, MBI07_g27402_MAGBIO, MBI02_g37829_MAGBIO

Identifier: 19.2.2.5.1
Parent bin: Protein homeostasis > ubiquitin-proteasome system > ubiquitin-fold protein conjugation > MUB conjugation
